UMP biosynthesis via de novo pathway in Linnemannia elongata AG-77

Class: Pyrimidine metabolism. Proteins placed by automatic annotation (unreviewed entries).

Sub-pathway: (S)-dihydroorotate from bicarbonate
Step 2 of 3: aspartate carbamoyltransferase (EC 2.1.3.2). Genes: K457DRAFT_81859 (A0A197JJM6)
  carbamoyl phosphate + L-aspartate = N-carbamoyl-L-aspartate + phosphate + H(+) [RHEA:20013]
Step 2 of 3: aspartate carbamoyltransferase (EC 2.1.3.2); carbamoyl-phosphate synthase (glutamine-hydrolyzing) (EC 6.3.5.5); carbamoyl-phosphate synthase (ammonia) (EC 6.3.4.16); glutaminase (EC 3.5.1.2). Genes: K457DRAFT_130982 (A0A197JCN5)
  carbamoyl phosphate + L-aspartate = N-carbamoyl-L-aspartate + phosphate + H(+) [RHEA:20013]
  hydrogencarbonate + L-glutamine + 2 ATP + H2O = carbamoyl phosphate + L-glutamate + 2 ADP + phosphate + 2 H(+) [RHEA:18633]
  hydrogencarbonate + NH4(+) + 2 ATP = carbamoyl phosphate + 2 ADP + phosphate + 2 H(+) [RHEA:18029]
  L-glutamine + H2O = L-glutamate + NH4(+) [RHEA:15889]

Sub-pathway: orotate from (S)-dihydroorotate (quinone route)
Step 1 of 1: dihydroorotate dehydrogenase (quinone) (EC 1.3.5.2). Genes: K457DRAFT_133693 (A0A197KBR2)
  (S)-dihydroorotate + a quinone = orotate + a quinol [RHEA:30187]

Sub-pathway: UMP from orotate
Step 2 of 2: orotidine-5'-phosphate decarboxylase (EC 4.1.1.23). Genes: K457DRAFT_140921 (A0A197JM90)
  orotidine 5'-phosphate + H(+) = UMP + CO2 [RHEA:11596]

Not placed at a step:
Other members. Genes: K457DRAFT_117226 (A0A197JJQ7), K457DRAFT_141280 (A0A197JLD6)
